UDP-alpha-D-glucuronate biosynthesis in Desulfurella multipotens

Class: Nucleotide-sugar biosynthesis. Proteins placed by automatic annotation (unreviewed entries).

Sub-pathway: UDP-alpha-D-glucuronate from UDP-alpha-D-glucose
Step 1 of 1: UDP-glucose 6-dehydrogenase (EC 1.1.1.22). Genes: SAMN05660835_00557 (A0A1G6K4J2)
  UDP-alpha-D-glucose + 2 NAD(+) + H2O = UDP-alpha-D-glucuronate + 2 NADH + 3 H(+) [RHEA:23596]
